# Amino acid metabolism > biosynthesis > pyruvate family > pyruvate-derived amino acids > ketol-acid reductoisomerase

Organism: Dioscorea dumetorum
Source: MapMan bin assignment (PLAZA 5.0)

Genes assigned to this bin (1):
- DDU314G0383

Identifier: 4.1.3.2.2
Parent bin: Amino acid metabolism > biosynthesis > pyruvate family > pyruvate-derived amino acids
